# Arginine and proline metabolism - Lepeophtheirus salmonis (salmon louse)
KEGG pathway lsm00330
Organism: Lepeophtheirus salmonis (salmon louse) (Eukaryotes > Animals > other Arthropods > Crustaceans)
Derived from the reference map by orthology, which does not show that the pathway is active here.
Class: Metabolism > Amino acid metabolism

Proline metabolism (module M00972, complete in this genome)
(1) L-Ornithine <=> L-Glutamate 5-semialdehyde. L-Ornithine + 2-Oxoglutarate <=> L-Glutamate 5-semialdehyde + L-Glutamate (R00667, EC 2.6.1.13). Catalysed by ornithine--oxo-acid transaminase: Oat (121128441).
(2) L-Glutamate 5-semialdehyde <=> (S)-1-Pyrroline-5-carboxylate. L-Glutamate 5-semialdehyde <=> (S)-1-Pyrroline-5-carboxylate + H2O (R03314). Non-enzymatic.
(3) (S)-1-Pyrroline-5-carboxylate <=> L-Proline. L-Proline + NAD+ <=> (S)-1-Pyrroline-5-carboxylate + NADH + H+ (R01248, EC 1.5.1.2). Catalysed by pyrroline-5-carboxylate reductase: 121115083, 121116544, 121129305. Alternatively: L-Proline + NADP+ <=> (S)-1-Pyrroline-5-carboxylate + NADPH + H+ (R01251, EC 1.5.1.2). Catalysed by pyrroline-5-carboxylate reductase: 121115083, 121116544, 121129305.
(4) L-Proline => (S)-1-Pyrroline-5-carboxylate. L-Proline + Quinone <=> (S)-1-Pyrroline-5-carboxylate + Hydroquinone (R01253, EC 1.5.5.2). Catalysed by proline dehydrogenase: slgA (121127443).

Proline biosynthesis, glutamate => proline (module M00015, complete in this genome)
(1) L-Glutamate => L-Glutamyl 5-phosphate. ATP + L-Glutamate <=> ADP + L-Glutamyl 5-phosphate (R00239, EC 2.7.2.11). Catalysed by delta-1-pyrroline-5-carboxylate synthetase: P5CS (121123890).
(2) L-Glutamyl 5-phosphate => L-Glutamate 5-semialdehyde. L-Glutamate 5-semialdehyde + Orthophosphate + NADP+ <=> L-Glutamyl 5-phosphate + NADPH + H+ (R03313, EC 1.2.1.41). Catalysed by delta-1-pyrroline-5-carboxylate synthetase: P5CS.
(3) L-Glutamate 5-semialdehyde <=> (S)-1-Pyrroline-5-carboxylate. L-Glutamate 5-semialdehyde <=> (S)-1-Pyrroline-5-carboxylate + H2O (R03314). Non-enzymatic.
(4) (S)-1-Pyrroline-5-carboxylate <=> L-Proline. Reaction R01251 (121115083, 121116544, 121129305), as in step 3 of module M00972.

Further reactions
  S-Adenosyl-L-methionine => S-Adenosylmethioninamine. S-Adenosyl-L-methionine + H+ <=> S-Adenosylmethioninamine + CO2 (R00178, EC 4.1.1.50). Catalysed by S-adenosylmethionine decarboxylase: SamDC (121113773).
  N4-Acetylaminobutanal => 4-Acetamidobutanoate. N4-Acetylaminobutanal + NAD+ + H2O <=> 4-Acetamidobutanoate + NADH + H+ (R05050, EC 1.2.1.3). Catalysed by aldehyde dehydrogenase (NAD+): 121118107, 121125822, 121125953, 121125955, Aldh (121128989); aldehyde dehydrogenase family 9 member A1: 121116498; aldehyde dehydrogenase family 7 member A1: Aldh7A1 (121127381).
  Creatine => Phosphocreatine. ATP + Creatine <=> ADP + Phosphocreatine (R01881, EC 2.7.3.2). Catalysed by creatine kinase: 121117187, 121119075.
  L-Glutamate 5-semialdehyde => L-Glutamate. L-Glutamate 5-semialdehyde + NADP+ + H2O <=> L-Glutamate + NADPH + H+ (R13148, EC 1.2.1.88). Catalysed by 1-pyrroline-5-carboxylate dehydrogenase: P5CDh1 (121117478).
  L-Arginine => L-Ornithine. L-Arginine + H2O <=> L-Ornithine + Urea (R00551, EC 3.5.3.1). Catalysed by arginase: 121129224.
  L-Arginine => L-Arginine phosphate. ATP + L-Arginine <=> ADP + L-Arginine phosphate (R00554, EC 2.7.3.3). Catalysed by arginine kinase: Argk1 (121115224).
  4-Aminobutanoate => Homocarnosine. Homocarnosine + H2O <=> 4-Aminobutanoate + L-Histidine (R01992, EC 3.4.13.18). Catalysed by cytosolic nonspecific dipeptidase: 121115275, Cndp2 (121116157), 121125662.
  4-Aminobutyraldehyde => 4-Aminobutanoate. 4-Aminobutyraldehyde + NADP+ + H2O <=> 4-Aminobutanoate + NADPH + H+ (R01986, EC 1.2.1.3). Catalysed by aldehyde dehydrogenase (NAD+): 121118107, 121125822, 121125953, 121125955, Aldh; aldehyde dehydrogenase family 9 member A1: 121116498; aldehyde dehydrogenase family 7 member A1: Aldh7A1.
  4-Aminobutyraldehyde => 4-Aminobutanoate. 4-Aminobutyraldehyde + NAD+ + H2O <=> 4-Aminobutanoate + NADH + H+ (R02549, EC 1.2.1.3). Catalysed by aldehyde dehydrogenase (NAD+): 121118107, 121125822, 121125953, 121125955, Aldh; aldehyde dehydrogenase family 9 member A1: 121116498; aldehyde dehydrogenase family 7 member A1: Aldh7A1.
  Putrescine => N-Acetylputrescine. Acetyl-CoA + Putrescine <=> CoA + N-Acetylputrescine (R01154, EC 2.3.1.57). Catalysed by diamine N-acetyltransferase: 121114293, 121114295, 121114948, 121120934.
  S-Adenosylmethioninamine + Spermidine => Spermine. S-Adenosylmethioninamine + Spermidine <=> 5'-Methylthioadenosine + Spermine (R02869, EC 2.5.1.22). Catalysed by spermine synthase: 121116743, 121124775.
  Spermine => Spermidine. Spermine + Oxygen + H2O <=> Spermidine + 3-Aminopropanal + Hydrogen peroxide (R09076, EC 1.5.3.16). Catalysed by spermine oxidase: 121116929, 121127680, 121128364.
  L-Glutamate 5-semialdehyde => L-Glutamate. L-Glutamate 5-semialdehyde + NAD+ + H2O <=> L-Glutamate + NADH + H+ (R00245, EC 1.2.1.88). Catalysed by 1-pyrroline-5-carboxylate dehydrogenase: P5CDh1.
  (S)-1-Pyrroline-5-carboxylate => L-Glutamate. (S)-1-Pyrroline-5-carboxylate + NAD+ + 2 H2O <=> L-Glutamate + NADH + H+ (R00707, EC 1.2.1.88). Catalysed by 1-pyrroline-5-carboxylate dehydrogenase: P5CDh1.
  L-Proline => Hydroxyproline. L-Proline + 2-Oxoglutarate + Oxygen <=> Hydroxyproline + Succinate + CO2 (R01252, EC 1.14.11.2). Catalysed by prolyl 4-hydroxylase: 121114082, 121115230, 121115764, 121122636, 121125908, PH4alphaEFB (121127402), 121127663, 121128261, 121128455, 121131814.
  L-1-Pyrroline-3-hydroxy-5-carboxylate => Hydroxyproline. Hydroxyproline + NAD+ <=> L-1-Pyrroline-3-hydroxy-5-carboxylate + NADH + H+ (R03291, EC 1.5.1.2). Catalysed by pyrroline-5-carboxylate reductase: 121115083, 121116544, 121129305.
  L-1-Pyrroline-3-hydroxy-5-carboxylate => Hydroxyproline. Hydroxyproline + NADP+ <=> L-1-Pyrroline-3-hydroxy-5-carboxylate + NADPH + H+ (R03293, EC 1.5.1.2). Catalysed by pyrroline-5-carboxylate reductase: 121115083, 121116544, 121129305.
  L-4-Hydroxyglutamate semialdehyde => L-erythro-4-Hydroxyglutamate. L-erythro-4-Hydroxyglutamate + NADH + H+ <=> L-4-Hydroxyglutamate semialdehyde + NAD+ + H2O (R05051, EC 1.2.1.88). Catalysed by 1-pyrroline-5-carboxylate dehydrogenase: P5CDh1.
  L-erythro-4-Hydroxyglutamate => (4R)-4-Hydroxy-2-oxoglutarate. L-erythro-4-Hydroxyglutamate + 2-Oxoglutarate <=> (4R)-4-Hydroxy-2-oxoglutarate + L-Glutamate (R05052, EC 2.6.1.1). Catalysed by aspartate aminotransferase, cytoplasmic: 121115312, 121118141; aspartate aminotransferase, mitochondrial: 121117424.
  L-1-Pyrroline-3-hydroxy-5-carboxylate => L-erythro-4-Hydroxyglutamate. L-1-Pyrroline-3-hydroxy-5-carboxylate + NAD+ + 2 H2O <=> L-erythro-4-Hydroxyglutamate + NADH + H+ (R04444, EC 1.2.1.88). Catalysed by 1-pyrroline-5-carboxylate dehydrogenase: P5CDh1.
  L-1-Pyrroline-3-hydroxy-5-carboxylate => L-erythro-4-Hydroxyglutamate. L-1-Pyrroline-3-hydroxy-5-carboxylate + NADP+ + 2 H2O <=> L-erythro-4-Hydroxyglutamate + NADPH + H+ (R04445, EC 1.2.1.88). Catalysed by 1-pyrroline-5-carboxylate dehydrogenase: P5CDh1.
  Peptide => L-Proline. Peptide + H2O <=> L-Proline + Peptide (R00135, EC 3.4.11.5). Catalysed by cytosol aminopeptidase: 121117275.

Modules complete in this genome
  Proline biosynthesis, glutamate => proline (M00015)
  Proline degradation, proline => glutamate (M00970)
  Proline metabolism (M00972)
